Organism: Paracoccus homiensis. Proteins placed by automatic annotation (unreviewed entries).

Sub-pathway: FMN from riboflavin (ATP route)
Step 1 of 1: riboflavin kinase (EC 2.7.1.26); FAD synthase (EC 2.7.7.2). Genes: SAMN04489858_103320 (A0A1I0CIE8)
  riboflavin + ATP = FMN + ADP + H(+) [RHEA:14357]
  FMN + ATP + H(+) = FAD + diphosphate [RHEA:17237]

Pathway: FMN biosynthesis (cofactor biosynthesis) in Paracoccus homiensis.
